Protein biosynthesis > ribosome biogenesis > large ribosomal subunit (LSU) > LSU proteome > component uL4
Physcomitrium patens, MapMan bin assignment (MapMan store resource 542)

Identifier: 17.1.2.1.4
Parent bin: Protein biosynthesis > ribosome biogenesis > large ribosomal subunit (LSU) > LSU proteome

Genes assigned to this bin (4):
pp3c23_9380v3.1, pp3c20_19140v3.1, pp3c24_3760v3.1, pp3c23_6290v3.1
